Organism: Leptospirillum ferrooxidans C2-3. Proteins placed by automatic annotation (unreviewed entries).

Sub-pathway: GMP from XMP (L-Gln route)
Step 1 of 1: GMP synthase (glutamine-hydrolyzing) (EC 6.3.5.2). Genes: guaA (LFE_0730, I0IME6)
  XMP + L-glutamine + ATP + H2O = GMP + L-glutamate + AMP + diphosphate + 2 H(+) [RHEA:11680]

Pathway: GMP biosynthesis (purine metabolism) in Leptospirillum ferrooxidans C2-3.
